L-serine biosynthesis in Brassica oleracea var. oleracea

Class: Amino-acid biosynthesis. Proteins placed by automatic annotation (unreviewed entries).

Sub-pathway: L-serine from 3-phospho-D-glycerate
Step 1 of 3: phosphoglycerate dehydrogenase (EC 1.1.1.95). Genes: Bo1g007550 (A0A0D3A229), Bo3g168980 (A0A0D3BLF4), Bo7g116730 (A0A0D3DHM5), Bo8g067430 (A0A0D3DQ29)
  (2R)-3-phosphoglycerate + NAD(+) = 3-phosphooxypyruvate + NADH + H(+) [RHEA:12641]
Step 2 of 3: phosphoserine transaminase (EC 2.6.1.52). Genes: Bo3g155620 (A0A0D3BK59), Bo9g024590 (A0A0D3E361)
  O-phospho-L-serine + 2-oxoglutarate = 3-phosphooxypyruvate + L-glutamate [RHEA:14329]
  4-(phosphooxy)-L-threonine + 2-oxoglutarate = (R)-3-hydroxy-2-oxo-4-phosphooxybutanoate + L-glutamate [RHEA:16573]

Not placed at a step:
Other members. Genes: Bo5g025650 (A0A0D3CBA3)
